Phenylalanine, tyrosine and tryptophan biosynthesis in unclassified Alistipes (metagenomic species pangenome msp_0439)
Subsystem of Gut microbiome atlas model msp_0439, a genome-scale metabolic model of unclassified Alistipes (metagenomic species pangenome msp_0439). It holds 13 reactions.
The model file names no subsystems; reactions are grouped by the subsystem or pathway that their identifiers have in BiGG, VMH, KEGG or MetaCyc, so a group may be only a fragment of its pathway.

- L-Serine + indol => H2O + L-Tryptophan in the cytosol. L-Serine hydro-lyase (adding indoleglycerol-phosphate) (EC 4.2.1.20), no gene assigned.
- H2O + Phosphoenolpyruvate + D-Erythrose4-phosphate => Phosphate + H+ + DAHP in the cytosol. Phosphoenolpyruvate:D-erythrose-4-phosphate (EC 2.5.1.54, 4.1.2.15), no gene assigned.
- DAHP => Phosphate + H+ + 5-Dehydroquinate in the cytosol. 2-Dehydro-3-deoxy-D-arabino-heptonate 7-phosphate phosphate-lyase (EC 4.2.3.4, 4.6.1.3), no gene assigned.
- 5-Dehydroquinate => H2O + 3-Dehydroshikimate in the cytosol. 3-Dehydroquinate hydro-lyase (EC 4.2.1.10), no gene assigned.
- NADP + Shikimate <=> NADPH + H+ + 3-Dehydroshikimate in the cytosol. Shikimate:NADP+ 5-oxidoreductase (EC 1.1.1.25, 1.1.1.282), no gene assigned.
- Glyceraldehyde3-phosphate + indol => Indoleglycerol phosphate in the cytosol. (1S,2R)-1-C-(indol-3-yl)glycerol 3-phosphate (EC 4.1.2.8, 4.2.1.20), no gene assigned.
- ATP + Shikimate => ADP + 3-phosphoshikimate in the cytosol. ATP:shikimate 3-phosphotransferase (EC 2.7.1.71), no gene assigned.
- Phosphoenolpyruvate + 3-phosphoshikimate <=> Phosphate + H+ + 5-O--1-Carboxyvinyl-3-phosphoshikimate in the cytosol. Phosphoenolpyruvate:3-phosphoshikimate (EC 2.5.1.19), no gene assigned.
- 5-O--1-Carboxyvinyl-3-phosphoshikimate => Phosphate + H+ + Chorismate in the cytosol. 5-O-(1-Carboxyvinyl)-3-phosphoshikimate phosphate-lyase (EC 4.2.3.5), no gene assigned.
- NH3 + Chorismate => H2O + Pyruvate + H+ + Anthranilate in the cytosol. Chorismate pyruvate-lyase (amino-accepting) (EC 4.1.3.27), no gene assigned.
- L-Glutamine + Chorismate => Pyruvate + L-Glutamate + H+ + Anthranilate in the cytosol. Chorismate pyruvate-lyase (amino-accepting) (EC 4.1.3.27), no gene assigned.
- Chorismate => Prephenate in the cytosol. Chorismate pyruvatemutase (EC 5.4.99.5), no gene assigned.
- NAD + Prephenate => NADH + CO2 + p-hydroxyphenylpyruvate in the cytosol. Prephenate:NAD+ oxidoreductase(decarboxylating) (EC 1.3.1.12, 1.3.1.43, 1.3.1.52), no gene assigned.